16bestgem Pylaiella littoralis: partial TCA cycle (obligate autotrophs)
Organism: Pylaiella littoralis
5 reactions and 12 genes.

1. (S)-Malate hydro-lyase (FUMHYDR-RXN)
   (S)-malate ⇌ fumarate + H2O  (cytosol)
   Genes: (P_littoralis_Contig750_8_1) or (P_littoralis_Contig11_9_2) or (P_littoralis_Contig923_16_5)

2. RXN-14971
   an electron-transfer quinone + succinate ⇌ an electron-transfer quinol + fumarate  (cytosol)
   Genes: (P_littoralis_Contig588_37_1) or (P_littoralis_Contig35_190_1) or (P_littoralis_Contig1204_7_1) or (P_littoralis_Contig980_15_1)

3. IDH (ambiguous) (ISOCITDEH-RXN)
   D-threo-isocitrate + NADP+ ⇌ 2-oxoglutarate + CO2 + NADPH  (cytosol)
   Genes: P_littoralis_Contig180_101_2

4. phosphoenolpyruvate carboxylase (PEPCARBOX-RXN)
   phosphoenolpyruvate + hydrogencarbonate → phosphate + oxaloacetate  (cytosol)
   Genes: (P_littoralis_Contig111_98_1) or (P_littoralis_Contig69_95_2)

5. Citrate oxaloacetate-lyase ((pro-3S)-CH2COO- -> acetyl-CoA) (CITSYN-RXN)
   acetyl-CoA + H2O + oxaloacetate → citrate + CoA + H+  (cytosol)
   Genes: (P_littoralis_Contig301_28_1) or (P_littoralis_Contig67_42_1)